Thiamine diphosphate biosynthesis in Herbiconiux flava

Class: Cofactor biosynthesis. Proteins placed by automatic annotation (unreviewed entries).

Sub-pathway: thiamine diphosphate from thiamine phosphate
Step 1 of 1: thiamine-phosphate kinase (EC 2.7.4.16). Genes: thiL (BJ984_003160, A0A852STC3)
  thiamine phosphate + ATP = thiamine diphosphate + ADP [RHEA:15913]
